XMP biosynthesis via de novo pathway in Methylotenera versatilis 301

Class: Purine metabolism. Proteins placed by automatic annotation (unreviewed entries).

Sub-pathway: XMP from IMP
Step 1 of 1: IMP dehydrogenase (EC 1.1.1.205). Genes: guaB (M301_1135, D7DHI4)
  IMP + NAD(+) + H2O = XMP + NADH + H(+) [RHEA:11708]
